Organism: Brachypodium distachyon
Source: MapMan bin assignment (PLAZA 5.0)

Genes assigned to this bin (2):
- LOC100840165 (tetratricopeptide repeat protein 1)
- LOC100834558 (tetratricopeptide repeat protein 1)

MapMan bin: Phytohormone action > ethylene > perception and signal transduction > receptor regulatory factor (TRP1)
Identifier: 11.5.2.3
Parent bin: Phytohormone action > ethylene > perception and signal transduction
